Cysteine biosynthesis in Coraliomargarita akajimensis DSM 45221

Genome GCF_000025905.1 (Verrucomicrobiota); 7 of 8 orthologous groups present.

- CysN, Sulfate adenylyltransferase large subunit (COG2895; EC 2.7.7.4): CAKA_RS04095 (WP_013042586.1, 427 aa)
- CysC, Adenylylsulfate kinase (COG0529; EC 2.7.1.25): CAKA_RS04105 (WP_013042588.1, 205 aa)
- CysH, Phosphoadenylyl sulfate (PAPS) reductase (COG0175; EC 1.8.4.8): CAKA_RS03930 (WP_013042554.1, 240 aa), CAKA_RS04100 (WP_013042587.1, 304 aa)
- CysJ, Sulfite reductase alpha subunit (flavoprotein) (COG0369; EC 1.8.1.2): CAKA_RS01665 (WP_013042099.1, 576 aa), CAKA_RS03000 (WP_013042372.1, 598 aa), CAKA_RS14130 (WP_013044577.1, 157 aa)
- CysI, Sulfite reductase beta subunit (hemoprotein) (COG0155; EC 1.8.1.2): CAKA_RS01650 (WP_013042096.1, 579 aa), CAKA_RS03005 (WP_013042373.1, 583 aa)
- CysE, Serine acetyltransferase (COG1045; EC 2.3.1.30): CAKA_RS05435 (WP_013042861.1, 262 aa)
- CysK, Cysteine synthase (COG0031; EC 2.5.1.47): CAKA_RS09395 (WP_013043631.1, 319 aa)
Not found in this genome: MET3 (COG2046)
